A KEGG organism pathway
Organism: Candidatus Kuenenia stuttgartensis (Prokaryotes > Bacteria > Planctomycetota > Kuenenia)
Projected from a reference pathway through KEGG orthologs, so not all of it need apply to this organism.
Only part of this genome's gene assignments is listed here.

[Reaction sequence 1]
1) L-Glutamate => L-Glutamyl 5-phosphate. ATP + L-Glutamate <=> ADP + L-Glutamyl 5-phosphate (R00239, EC 2.7.2.11). Catalysed by glutamate 5-kinase: proB (KSMBR1_4092).
2) L-Glutamyl 5-phosphate => L-Glutamate 5-semialdehyde. L-Glutamate 5-semialdehyde + Orthophosphate + NADP+ <=> L-Glutamyl 5-phosphate + NADPH + H+ (R03313, EC 1.2.1.41). Catalysed by glutamate-5-semialdehyde dehydrogenase: proA (KSMBR1_1284).
3) L-Glutamate 5-semialdehyde <=> (S)-1-Pyrroline-5-carboxylate. L-Glutamate 5-semialdehyde <=> (S)-1-Pyrroline-5-carboxylate + H2O (R03314). Non-enzymatic.
4) (S)-1-Pyrroline-5-carboxylate <=> L-Proline. L-Proline + NADP+ <=> (S)-1-Pyrroline-5-carboxylate + NADPH + H+ (R01251, EC 1.5.1.2). Catalysed by pyrroline-5-carboxylate reductase: proC (KSMBR1_1754).

[Reaction sequence 2 (genes listed for only part of it)]
1) L-Arginine => Agmatine. L-Arginine <=> Agmatine + CO2 (R00566, EC 4.1.1.19). Catalysed by arginine decarboxylase: speA (KSMBR1_1595).
2) Agmatine => Putrescine. Reaction R01157.
3) New starting compound: S-Adenosyl-L-methionine => S-Adenosylmethioninamine. S-Adenosyl-L-methionine + H+ <=> S-Adenosylmethioninamine + CO2 (R00178, EC 4.1.1.50). Catalysed by S-adenosylmethionine decarboxylase: speD (KSMBR1_2362).
4) S-Adenosylmethioninamine + Putrescine => Spermidine. S-Adenosylmethioninamine + Putrescine <=> 5'-Methylthioadenosine + Spermidine (R01920, EC 2.5.1.16). Catalysed by spermidine synthase: speE (KSMBR1_2363).

[Further reactions]
* N4-Acetylaminobutanal => 4-Acetamidobutanoate. N4-Acetylaminobutanal + NAD+ + H2O <=> 4-Acetamidobutanoate + NADH + H+ (R05050, EC 1.2.1.3). Catalysed by aldehyde dehydrogenase (NAD+): aldH (KSMBR1_3337).
* (S)-1-Pyrroline-5-carboxylate <=> L-Proline. L-Proline + NAD+ <=> (S)-1-Pyrroline-5-carboxylate + NADH + H+ (R01248, EC 1.5.1.2). Catalysed by pyrroline-5-carboxylate reductase: proC.
* 4-Aminobutyraldehyde => 4-Aminobutanoate. 4-Aminobutyraldehyde + NADP+ + H2O <=> 4-Aminobutanoate + NADPH + H+ (R01986, EC 1.2.1.3). Catalysed by aldehyde dehydrogenase (NAD+): aldH.
* 4-Aminobutyraldehyde => 4-Aminobutanoate. 4-Aminobutyraldehyde + NAD+ + H2O <=> 4-Aminobutanoate + NADH + H+ (R02549, EC 1.2.1.3). Catalysed by aldehyde dehydrogenase (NAD+): aldH.
* N1-(3-Aminopropyl)agmatine => Urea + Spermidine. N1-(3-Aminopropyl)agmatine + H2O <=> Spermidine + Urea (R10347, EC 3.5.3.24). Catalysed by N1-aminopropylagmatine ureohydrolase: KSMBR1_3789.
* Creatinine => N-Methylhydantoin. Creatinine + H2O <=> N-Methylhydantoin + Ammonia (R02922, EC 3.5.4.21). Catalysed by cytosine/creatinine deaminase: fca1 (KSMBR1_0763).
* L-1-Pyrroline-3-hydroxy-5-carboxylate => Hydroxyproline. Hydroxyproline + NAD+ <=> L-1-Pyrroline-3-hydroxy-5-carboxylate + NADH + H+ (R03291, EC 1.5.1.2). Catalysed by pyrroline-5-carboxylate reductase: proC.
* L-1-Pyrroline-3-hydroxy-5-carboxylate => Hydroxyproline. Hydroxyproline + NADP+ <=> L-1-Pyrroline-3-hydroxy-5-carboxylate + NADPH + H+ (R03293, EC 1.5.1.2). Catalysed by pyrroline-5-carboxylate reductase: proC.
* L-erythro-4-Hydroxyglutamate => (4R)-4-Hydroxy-2-oxoglutarate. L-erythro-4-Hydroxyglutamate + 2-Oxoglutarate <=> (4R)-4-Hydroxy-2-oxoglutarate + L-Glutamate (R05052, EC 2.6.1.1). Catalysed by aspartate aminotransferase: aspC_2 (KSMBR1_2380), aspC_3 (KSMBR1_2855); aspartate aminotransferase: aspAT_2 (KSMBR1_2029).

This pathway is Arginine and proline metabolism - Candidatus Kuenenia stuttgartensis.
KEGG pathway kst00330
Class: Metabolism > Amino acid metabolism

[Modules complete in this genome]
* Proline biosynthesis, glutamate => proline (M00015)
